Organism: Morus notabilis
Source: PlantRegMap
Method: promoter motif matches that lie in conserved elements or pass the FunTFBS conservation filter

Targets with a functional binding site (FunTFBS) (5):
L484_022018, L484_021989, L484_012581, L484_017273, L484_013720

Targets with a motif in a conserved element (59):
L484_027439 L484_015706 L484_021031 L484_011439 L484_006520 L484_020154 L484_010677 L484_021898 L484_012013 L484_008056 L484_024409 L484_006721 L484_015920 L484_012161 L484_021805 L484_016536 L484_013745 L484_015696 L484_021272 L484_015235 L484_012206 L484_011176 L484_007518 L484_005645 L484_011867
L484_010403 L484_005241 L484_026361 L484_010142 L484_009930 L484_009569 L484_016161 L484_023525 hypothetical L484_021952 L484_022517 L484_018112 L484_012890 L484_010965 L484_006279 L484_010402 L484_022758 L484_009085 L484_004987 L484_018113 L484_000693 L484_023491 L484_012110 L484_019459 L484_008499
L484_014104 L484_016255 L484_019523 L484_012390 L484_015625 L484_005752 L484_025842 L484_014052 L484_022717

Regulon: L484_026809 targets
